RNA biosynthesis > transcriptional regulation > transcriptional repression > PPD-KIX repressor complex
Trifolium pratense, MapMan bin assignment (PLAZA 5.0)

Identifier: 15.5.51.7
Parent bin: RNA biosynthesis > transcriptional regulation > transcriptional repression
Child terms with annotated genes: RNA biosynthesis > transcriptional regulation > transcriptional repression > PPD-KIX repressor complex > component PEAPOD (1); RNA biosynthesis > transcriptional regulation > transcriptional repression > PPD-KIX repressor complex > component KIX (2)

RNA biosynthesis > transcriptional regulation > transcriptional repression > PPD-KIX repressor complex > component PEAPOD (1):
TPR.G26097

RNA biosynthesis > transcriptional regulation > transcriptional repression > PPD-KIX repressor complex > component KIX (2):
- TPR.G26483
- TPR.G36048
